Pathway: Other glycan degradation - Litorilituus sediminis
KEGG pathway lsd00511
Organism: Litorilituus sediminis (Prokaryotes > Bacteria > other Gammaproteobacteria > Litorilituus)
Projected from a reference pathway through KEGG orthologs, so not all of it need apply to this organism.
Only part of this genome's gene assignments is listed here.
Class: Metabolism > Glycan biosynthesis and metabolism

Genes
* EMK97_10185: DUF4981 domain-containing protein [K01190; EC 3.2.1.23]
* EMK97_07145: beta-N-acetylhexosaminidase [K12373; EC 3.2.1.52]
* EMK97_09475: beta-N-acetylhexosaminidase [K12373; EC 3.2.1.52]
